MapMan bin: Protein homeostasis > ubiquitin-proteasome system > ubiquitin-fold protein conjugation > RUB/NEDD8 conjugation (neddylation) > RUB activating E1 heterodimer > small component AXR1/AXL
Species: Coffea canephora
Database: MapMan bin assignment (PLAZA 5.0)
Identifier: 19.2.2.3.2.2
Parent bin: Protein homeostasis > ubiquitin-proteasome system > ubiquitin-fold protein conjugation > RUB/NEDD8 conjugation (neddylation) > RUB activating E1 heterodimer

Genes assigned to this bin (1):
- Cc05_g04590
